Organism: Zea mays
Source: MapMan bin assignment (PLAZA 5.0)

Genes assigned to this bin (1):
- LOC100501841 (Nijmegen breakage syndrome 1 protein)

MapMan bin: DNA damage response > homologous recombination repair (HR) > DNA resection MRE11-RAD50-NBS1 (MRN) complex > component NBS1
Identifier: 14.3.3.3
Parent bin: DNA damage response > homologous recombination repair (HR) > DNA resection MRE11-RAD50-NBS1 (MRN) complex
